A KEGG organism pathway
Organism: Thermobaculum terrenum (Prokaryotes > Bacteria > Chloroflexota > Thermobaculum)
The steps and any description are KEGG's general ones. This genome's genes are matched to them by orthology.

## Reaction sequence 1
1) IMP => Xanthosine 5'-phosphate. IMP + NAD+ + H2O <=> Xanthosine 5'-phosphate + NADH + H+ (R01130, EC 1.1.1.205). Catalysed by IMP dehydrogenase: Tter_0500.
2) Xanthosine 5'-phosphate => GMP. ATP + Xanthosine 5'-phosphate + Ammonia <=> AMP + Diphosphate + GMP (R01230, EC 6.3.5.2). Catalysed by GMP synthase (glutamine-hydrolysing): Tter_0959, Tter_1763. Alternatively: ATP + Xanthosine 5'-phosphate + L-Glutamine + H2O <=> AMP + Diphosphate + GMP + L-Glutamate (R01231, EC 6.3.5.2). Catalysed by GMP synthase (glutamine-hydrolysing): Tter_0959, Tter_1763.
3) GMP <=> GDP. ATP + GMP <=> ADP + GDP (R00332, EC 2.7.4.8). Catalysed by guanylate kinase: Tter_1638.
4) GDP <=> GTP. ATP + GDP <=> ADP + GTP (R00330, EC 2.7.4.6). Catalysed by nucleoside-diphosphate kinase: Tter_1382.

## Reaction sequence 2
1) IMP => N6-(1,2-Dicarboxyethyl)-AMP. GTP + IMP + L-Aspartate <=> GDP + Orthophosphate + N6-(1,2-Dicarboxyethyl)-AMP (R01135, EC 6.3.4.4). Catalysed by adenylosuccinate synthase: Tter_1068.
2) N6-(1,2-Dicarboxyethyl)-AMP => AMP. N6-(1,2-Dicarboxyethyl)-AMP <=> Fumarate + AMP (R01083, EC 4.3.2.2). Catalysed by adenylosuccinate lyase: Tter_1011.
3) AMP <=> ADP. ATP + AMP <=> 2 ADP (R00127, EC 2.7.4.3). Catalysed by adenylate kinase: Tter_0736.
4) ADP <=> ATP. ATP + NDP <=> ADP + Nucleoside triphosphate (R00331, EC 2.7.4.6). Catalysed by nucleoside-diphosphate kinase: Tter_1382.

## Reaction sequence 3
1) ADP => dADP. dADP + Thioredoxin disulfide + H2O <=> Thioredoxin + ADP (R02017, EC 1.17.4.1). Catalysed by ribonucleoside-diphosphate reductase alpha chain: Tter_0049, Tter_2414, Tter_2621; ribonucleoside-diphosphate reductase beta chain: Tter_2622.
2) dADP <=> dATP. ATP + dADP <=> ADP + dATP (R01137, EC 2.7.4.6). Catalysed by nucleoside-diphosphate kinase: Tter_1382.
3) New starting compound: GDP => dGDP. dGDP + Thioredoxin disulfide + H2O <=> GDP + Thioredoxin (R02019, EC 1.17.4.1). Catalysed by ribonucleoside-diphosphate reductase alpha chain: Tter_0049, Tter_2414, Tter_2621; ribonucleoside-diphosphate reductase beta chain: Tter_2622.
4) dGDP <=> dGTP. ATP + dGDP <=> ADP + dGTP (R01857, EC 2.7.4.6). Catalysed by nucleoside-diphosphate kinase: Tter_1382.
5) New starting compound: CDP => dCDP. dCDP + Thioredoxin disulfide + H2O <=> Thioredoxin + CDP (R02024, EC 1.17.4.1). Catalysed by ribonucleoside-diphosphate reductase alpha chain: Tter_0049, Tter_2414, Tter_2621; ribonucleoside-diphosphate reductase beta chain: Tter_2622.
6) dCDP => dCTP. ATP + dCDP <=> ADP + dCTP (R02326, EC 2.7.4.6). Catalysed by nucleoside-diphosphate kinase: Tter_1382.
7) New starting compound: UDP => dUDP. dUDP + Thioredoxin disulfide + H2O <=> Thioredoxin + UDP (R02018, EC 1.17.4.1). Catalysed by ribonucleoside-diphosphate reductase alpha chain: Tter_0049, Tter_2414, Tter_2621; ribonucleoside-diphosphate reductase beta chain: Tter_2622.
8) dUDP => dUTP. ATP + dUDP <=> ADP + dUTP (R02331, EC 2.7.4.6). Catalysed by nucleoside-diphosphate kinase: Tter_1382.

## Reaction sequence 4 (genes listed for only part of it)
1) 5-Phospho-alpha-D-ribose 1-diphosphate + L-Glutamine => 5-Phosphoribosylamine. 5-Phosphoribosylamine + Diphosphate + L-Glutamate <=> L-Glutamine + 5-Phospho-alpha-D-ribose 1-diphosphate + H2O (R01072, EC 2.4.2.14). Catalysed by amidophosphoribosyltransferase: Tter_1191.
2) 5-Phosphoribosylamine => 5'-Phosphoribosylglycinamide. ATP + 5-Phosphoribosylamine + Glycine <=> ADP + Orthophosphate + 5'-Phosphoribosylglycinamide (R04144, EC 6.3.4.13). Catalysed by phosphoribosylamine---glycine ligase: Tter_0960.
3) 5'-Phosphoribosylglycinamide => 5'-Phosphoribosyl-N-formylglycinamide. 10-Formyltetrahydrofolate + 5'-Phosphoribosylglycinamide <=> Tetrahydrofolate + 5'-Phosphoribosyl-N-formylglycinamide (R04325, EC 2.1.2.2). Catalysed by phosphoribosylglycinamide formyltransferase 1: Tter_1407.
4) 5'-Phosphoribosyl-N-formylglycinamide => 2-(Formamido)-N1-(5'-phosphoribosyl)acetamidine. ATP + 5'-Phosphoribosyl-N-formylglycinamide + L-Glutamine + H2O <=> ADP + Orthophosphate + 2-(Formamido)-N1-(5'-phosphoribosyl)acetamidine + L-Glutamate (R04463, EC 6.3.5.3). Catalysed by phosphoribosylformylglycinamidine synthase subunit PurS: Tter_1013; phosphoribosylformylglycinamidine synthase subunit PurQ / glutaminase: Tter_1014; phosphoribosylformylglycinamidine synthase subunit PurL: Tter_1015.
5) 2-(Formamido)-N1-(5'-phosphoribosyl)acetamidine => Aminoimidazole ribotide. ATP + 2-(Formamido)-N1-(5'-phosphoribosyl)acetamidine <=> ADP + Orthophosphate + Aminoimidazole ribotide (R04208, EC 6.3.3.1). Catalysed by phosphoribosylformylglycinamidine cyclo-ligase: Tter_2640.
6) Aminoimidazole ribotide => 5-Carboxyamino-1-(5-phospho-D-ribosyl)imidazole. Reaction R07404. No gene is listed for this step.
7) 5-Carboxyamino-1-(5-phospho-D-ribosyl)imidazole <=> 1-(5-Phospho-D-ribosyl)-5-amino-4-imidazolecarboxylate (R07405, EC 5.4.99.18). Catalysed by 5-(carboxyamino)imidazole ribonucleotide mutase: Tter_1405.
8) 1-(5-Phospho-D-ribosyl)-5-amino-4-imidazolecarboxylate <=> 1-(5'-Phosphoribosyl)-5-amino-4-(N-succinocarboxamide)-imidazole. ATP + 1-(5-Phospho-D-ribosyl)-5-amino-4-imidazolecarboxylate + L-Aspartate <=> ADP + Orthophosphate + 1-(5'-Phosphoribosyl)-5-amino-4-(N-succinocarboxamide)-imidazole (R04591, EC 6.3.2.6). Catalysed by phosphoribosylaminoimidazole-succinocarboxamide synthase: Tter_1012.
9) 1-(5'-Phosphoribosyl)-5-amino-4-(N-succinocarboxamide)-imidazole <=> 1-(5'-Phosphoribosyl)-5-amino-4-imidazolecarboxamide. 1-(5'-Phosphoribosyl)-5-amino-4-(N-succinocarboxamide)-imidazole <=> Fumarate + 1-(5'-Phosphoribosyl)-5-amino-4-imidazolecarboxamide (R04559, EC 4.3.2.2). Catalysed by adenylosuccinate lyase: Tter_1011.
10) 1-(5'-Phosphoribosyl)-5-amino-4-imidazolecarboxamide => 1-(5'-Phosphoribosyl)-5-formamido-4-imidazolecarboxamide. 10-Formyltetrahydrofolate + 1-(5'-Phosphoribosyl)-5-amino-4-imidazolecarboxamide <=> Tetrahydrofolate + 1-(5'-Phosphoribosyl)-5-formamido-4-imidazolecarboxamide (R04560, EC 2.1.2.3). Catalysed by phosphoribosylaminoimidazolecarboxamide formyltransferase / IMP cyclohydrolase: Tter_1406.
11) 1-(5'-Phosphoribosyl)-5-formamido-4-imidazolecarboxamide <=> IMP. IMP + H2O <=> 1-(5'-Phosphoribosyl)-5-formamido-4-imidazolecarboxamide (R01127, EC 3.5.4.10). Catalysed by phosphoribosylaminoimidazolecarboxamide formyltransferase / IMP cyclohydrolase: Tter_1406.

## Further reactions
- Adenosine => Inosine. Adenosine + H2O <=> Inosine + Ammonia (R01560, EC 3.5.4.4). Catalysed by purine-nucleoside/S-methyl-5'-thioadenosine phosphorylase / adenosine deaminase: Tter_0938.
- Inosine <=> Hypoxanthine. Inosine + Orthophosphate <=> Hypoxanthine + alpha-D-Ribose 1-phosphate (R01863, EC 2.4.2.1). Catalysed by purine-nucleoside/S-methyl-5'-thioadenosine phosphorylase / adenosine deaminase: Tter_0938.
- Guanosine <=> Guanine. Guanosine + Orthophosphate <=> Guanine + alpha-D-Ribose 1-phosphate (R02147, EC 2.4.2.1). Catalysed by purine-nucleoside/S-methyl-5'-thioadenosine phosphorylase / adenosine deaminase: Tter_0938.
- D-Ribose 5-phosphate => 5-Phospho-alpha-D-ribose 1-diphosphate. ATP + D-Ribose 5-phosphate <=> AMP + 5-Phospho-alpha-D-ribose 1-diphosphate (R01049, EC 2.7.6.1). Catalysed by ribose-phosphate pyrophosphokinase: Tter_0016.
- 1-(5'-Phosphoribosyl)-5-amino-4-imidazolecarboxamide <=> 5-Amino-4-imidazolecarboxyamide. 1-(5'-Phosphoribosyl)-5-amino-4-imidazolecarboxamide + Diphosphate <=> 5-Amino-4-imidazolecarboxyamide + 5-Phospho-alpha-D-ribose 1-diphosphate (R04378, EC 2.4.2.7). Catalysed by adenine phosphoribosyltransferase: Tter_0792.
- Hypoxanthine => IMP. IMP + Diphosphate <=> Hypoxanthine + 5-Phospho-alpha-D-ribose 1-diphosphate (R01132, EC 2.4.2.8). Catalysed by hypoxanthine phosphoribosyltransferase: Tter_0033.
- dAMP <=> dADP. ATP + dAMP <=> ADP + dADP (R01547, EC 2.7.4.3). Catalysed by adenylate kinase: Tter_0736.
- AMP <=> Adenine. AMP + Diphosphate <=> Adenine + 5-Phospho-alpha-D-ribose 1-diphosphate (R00190, EC 2.4.2.7). Catalysed by adenine phosphoribosyltransferase: Tter_0792.
- Adenosine <=> Adenine. Adenosine + Orthophosphate <=> Adenine + alpha-D-Ribose 1-phosphate (R01561, EC 2.4.2.1). Catalysed by purine-nucleoside/S-methyl-5'-thioadenosine phosphorylase / adenosine deaminase: Tter_0938.
- Xanthine => Xanthosine 5'-phosphate. Xanthosine 5'-phosphate + Diphosphate <=> Xanthine + 5-Phospho-alpha-D-ribose 1-diphosphate (R02142, EC 2.4.2.8). Catalysed by hypoxanthine phosphoribosyltransferase: Tter_0033.
- ADP => P1,P4-Bis(5'-adenosyl)tetraphosphate. ADP + ATP <=> Orthophosphate + P1,P4-Bis(5'-adenosyl)tetraphosphate (R00126, EC 2.7.7.53). Catalysed by ATP adenylyltransferase: Tter_2598.
- ATP => 3',5'-Cyclic AMP. ATP <=> 3',5'-Cyclic AMP + Diphosphate (R00089, EC 4.6.1.1). Catalysed by adenylate cyclase, class 2: Tter_0417.
- Guanine => GMP. GMP + Diphosphate <=> Guanine + 5-Phospho-alpha-D-ribose 1-diphosphate (R01229, EC 2.4.2.8). Catalysed by hypoxanthine phosphoribosyltransferase: Tter_0033.
- dGTP => dGMP. dGTP + H2O <=> dGMP + Diphosphate (R01855, EC 3.6.1.-). Catalysed by XTP/dITP diphosphohydrolase: Tter_1810.
- dGMP <=> dGDP. ATP + dGMP <=> ADP + dGDP (R02090, EC 2.7.4.8). Catalysed by guanylate kinase: Tter_1638.
- N6-Succino-2-amino-2'-deoxyadenylate => dZMP. N6-Succino-2-amino-2'-deoxyadenylate <=> dZMP + Fumarate (R12851, EC 4.3.2.2). Catalysed by adenylosuccinate lyase: Tter_1011.
- dZMP => dZDP. dZMP + ATP <=> dZDP + ADP (R12852, EC 2.7.4.8). Catalysed by guanylate kinase: Tter_1638.
- dZDP => dZTP. dZDP + ATP <=> dZTP + ADP (R12853, EC 2.7.4.6). Catalysed by nucleoside-diphosphate kinase: Tter_1382.
- dGTP => Deoxyguanosine. dGTP + H2O <=> Deoxyguanosine + Triphosphate (R01856, EC 3.1.5.1). Catalysed by dGTPase: Tter_1834.
- GTP => Guanosine 3'-diphosphate 5'-triphosphate. ATP + GTP <=> AMP + Guanosine 3'-diphosphate 5'-triphosphate (R00429, EC 2.7.6.5). Catalysed by GTP diphosphokinase / guanosine-3',5'-bis(diphosphate) 3'-diphosphatase: Tter_0998.
- Guanosine 3',5'-bis(diphosphate) <=> GDP. Guanosine 3',5'-bis(diphosphate) + H2O <=> GDP + Diphosphate (R00336, EC 3.1.7.2). Catalysed by GTP diphosphokinase / guanosine-3',5'-bis(diphosphate) 3'-diphosphatase: Tter_0998.
- GTP => 3',5'-Cyclic GMP. GTP <=> 3',5'-Cyclic GMP + Diphosphate (R00434, EC 4.6.1.1). Catalysed by adenylate cyclase, class 2: Tter_0417.
- IDP <=> ITP. ATP + IDP <=> ADP + ITP (R00722, EC 2.7.4.6). Catalysed by nucleoside-diphosphate kinase: Tter_1382.
- ITP => IMP. ITP + H2O <=> IMP + Diphosphate (R00720, EC 3.6.1.66). Catalysed by XTP/dITP diphosphohydrolase: Tter_1810.
- XTP => Xanthosine 5'-phosphate. XTP + H2O <=> Xanthosine 5'-phosphate + Diphosphate (R02720, EC 3.6.1.66). Catalysed by XTP/dITP diphosphohydrolase: Tter_1810.
- dIDP <=> dITP. ATP + dIDP <=> ADP + dITP (R03530, EC 2.7.4.6). Catalysed by nucleoside-diphosphate kinase: Tter_1382.
- dITP => 2'-Deoxyinosine 5'-phosphate. dITP + H2O <=> 2'-Deoxyinosine 5'-phosphate + Diphosphate (R03531, EC 3.6.1.66). Catalysed by XTP/dITP diphosphohydrolase: Tter_1810.
- Sulfate => Adenylyl sulfate. ATP + Sulfate <=> Diphosphate + Adenylyl sulfate (R00529, EC 2.7.7.4). Catalysed by sulfate adenylyltransferase: Tter_0039.
- Adenylyl sulfate => 3'-Phosphoadenylyl sulfate. ATP + Adenylyl sulfate <=> ADP + 3'-Phosphoadenylyl sulfate (R00509, EC 2.7.1.25). Catalysed by adenylylsulfate kinase: Tter_0038.
- Adenylyl sulfate => P1,P4-Bis(5'-adenosyl)tetraphosphate. Adenylyl sulfate + ATP <=> Sulfate + P1,P4-Bis(5'-adenosyl)tetraphosphate (R01618, EC 2.7.7.53). Catalysed by ATP adenylyltransferase: Tter_2598.

Name of this pathway: Purine metabolism - Thermobaculum terrenum
KEGG pathway ttr00230
Class: Metabolism > Nucleotide metabolism

## Modules complete in this genome
- Adenine ribonucleotide biosynthesis, IMP => ADP,ATP (M00049)
- Guanine ribonucleotide biosynthesis, IMP => GDP,GTP (M00050)
- Deoxyribonucleotide biosynthesis, ADP/GDP/CDP/UDP => dATP/dGTP/dCTP/dUTP (M00053)
- PRPP biosynthesis, ribose-5P => PRPP (M00005)
